L-tyrosine biosynthesis in Nocardiopsis dassonvillei subsp. dassonvillei DSM 43111

Class: Amino-acid biosynthesis. Proteins placed by automatic annotation (unreviewed entries).

Sub-pathway: (4-hydroxyphenyl)pyruvate from prephenate (NAD(+) route)
Step 1 of 1: prephenate dehydrogenase (EC 1.3.1.12). Genes: Ndas_0978 (D7B0L5)
  prephenate + NAD(+) = 3-(4-hydroxyphenyl)pyruvate + CO2 + NADH [RHEA:13869]
